Fatty acid elongation - Harmonia axyridis (harlequin ladybird)
KEGG pathway haxr00062
Organism: Harmonia axyridis (harlequin ladybird) (Eukaryotes > Animals > Insects > Coleoptera)
The steps and any description are KEGG's general ones. This genome's genes are matched to them by orthology.
Only part of this genome's gene assignments is listed here.
Class: Metabolism > Lipid metabolism

[Fatty acid elongation in mitochondria (module M00085, complete in this genome)]
1. Acyl-CoA + Acetyl-CoA => 3-Oxoacyl-CoA. Acyl-CoA + Acetyl-CoA <=> CoA + 3-Oxoacyl-CoA (R00391, EC 2.3.1.16). Catalysed by acetyl-CoA acyltransferase 2: yip2 (123671310); acetyl-CoA acyltransferase: Mtpbeta (123680462).
2. 3-Oxoacyl-CoA <=> (3S)-3-Hydroxyacyl-CoA. (3S)-3-Hydroxyacyl-CoA + NAD+ <=> 3-Oxoacyl-CoA + NADH + H+ (R01778, EC 1.1.1.211, 1.1.1.35). Catalysed by 3-hydroxyacyl-CoA dehydrogenase: 123683468, 123683485; enoyl-CoA hydratase / long-chain 3-hydroxyacyl-CoA dehydrogenase: Mtpalpha (123678896).
3. (3S)-3-Hydroxyacyl-CoA <=> trans-2,3-Dehydroacyl-CoA. (3S)-3-Hydroxyacyl-CoA <=> trans-2,3-Dehydroacyl-CoA + H2O (R02685, EC 4.2.1.17). Catalysed by enoyl-CoA hydratase: Echs1 (123681990); enoyl-CoA hydratase / long-chain 3-hydroxyacyl-CoA dehydrogenase: Mtpalpha.
4. trans-2,3-Dehydroacyl-CoA => Acyl-CoA. Acyl-CoA + NADP+ <=> trans-2,3-Dehydroacyl-CoA + NADPH + H+ (R07162, EC 1.3.1.38). Catalysed by mitochondrial enoyl-[acyl-carrier protein] reductase / trans-2-enoyl-CoA reductase: 123682377.
5. From the substrate of step 1: Butanoyl-CoA + Acetyl-CoA => 3-Oxohexanoyl-CoA. Acetyl-CoA + Butanoyl-CoA <=> CoA + 3-Oxohexanoyl-CoA (R01177, EC 2.3.1.16). Catalysed by acetyl-CoA acyltransferase 2: yip2; acetyl-CoA acyltransferase: Mtpbeta.
6. 3-Oxohexanoyl-CoA <=> (S)-Hydroxyhexanoyl-CoA. (S)-Hydroxyhexanoyl-CoA + NAD+ <=> 3-Oxohexanoyl-CoA + NADH + H+ (R04748, EC 1.1.1.211, 1.1.1.35). Catalysed by 3-hydroxyacyl-CoA dehydrogenase: 123683468, 123683485; enoyl-CoA hydratase / long-chain 3-hydroxyacyl-CoA dehydrogenase: Mtpalpha.
7. (S)-Hydroxyhexanoyl-CoA <=> trans-Hex-2-enoyl-CoA. (S)-Hydroxyhexanoyl-CoA <=> trans-Hex-2-enoyl-CoA + H2O (R04749, EC 4.2.1.17). Catalysed by enoyl-CoA hydratase: Echs1; enoyl-CoA hydratase / long-chain 3-hydroxyacyl-CoA dehydrogenase: Mtpalpha.
8. trans-Hex-2-enoyl-CoA => Hexanoyl-CoA. trans-Hex-2-enoyl-CoA + NADPH + H+ <=> Hexanoyl-CoA + NADP+ (R06985, EC 1.3.1.38). Catalysed by mitochondrial enoyl-[acyl-carrier protein] reductase / trans-2-enoyl-CoA reductase: 123682377.
9. Hexanoyl-CoA + Acetyl-CoA => 3-Oxooctanoyl-CoA. Hexanoyl-CoA + Acetyl-CoA <=> CoA + 3-Oxooctanoyl-CoA (R04747, EC 2.3.1.16). Catalysed by acetyl-CoA acyltransferase 2: yip2; acetyl-CoA acyltransferase: Mtpbeta.
10. 3-Oxooctanoyl-CoA <=> (S)-3-Hydroxyoctanoyl-CoA. (S)-3-Hydroxyoctanoyl-CoA + NAD+ <=> 3-Oxooctanoyl-CoA + NADH + H+ (R04745, EC 1.1.1.211, 1.1.1.35). Catalysed by 3-hydroxyacyl-CoA dehydrogenase: 123683468, 123683485; enoyl-CoA hydratase / long-chain 3-hydroxyacyl-CoA dehydrogenase: Mtpalpha.
11. (S)-3-Hydroxyoctanoyl-CoA <=> trans-Oct-2-enoyl-CoA. (S)-3-Hydroxyoctanoyl-CoA <=> trans-Oct-2-enoyl-CoA + H2O (R04746, EC 4.2.1.17). Catalysed by enoyl-CoA hydratase: Echs1; enoyl-CoA hydratase / long-chain 3-hydroxyacyl-CoA dehydrogenase: Mtpalpha.
12. trans-Oct-2-enoyl-CoA => Octanoyl-CoA. Octanoyl-CoA + NADP+ <=> trans-Oct-2-enoyl-CoA + NADPH + H+ (R03776, EC 1.3.1.38). Catalysed by mitochondrial enoyl-[acyl-carrier protein] reductase / trans-2-enoyl-CoA reductase: 123682377.
13. Octanoyl-CoA + Acetyl-CoA => 3-Oxodecanoyl-CoA. Octanoyl-CoA + Acetyl-CoA <=> CoA + 3-Oxodecanoyl-CoA (R03778, EC 2.3.1.16). Catalysed by acetyl-CoA acyltransferase 2: yip2; acetyl-CoA acyltransferase: Mtpbeta.
14. 3-Oxodecanoyl-CoA <=> (S)-Hydroxydecanoyl-CoA. (S)-Hydroxydecanoyl-CoA + NAD+ <=> 3-Oxodecanoyl-CoA + NADH + H+ (R04743, EC 1.1.1.211, 1.1.1.35). Catalysed by 3-hydroxyacyl-CoA dehydrogenase: 123683468, 123683485; enoyl-CoA hydratase / long-chain 3-hydroxyacyl-CoA dehydrogenase: Mtpalpha.
15. (S)-Hydroxydecanoyl-CoA <=> trans-Dec-2-enoyl-CoA. (S)-Hydroxydecanoyl-CoA <=> trans-Dec-2-enoyl-CoA + H2O (R04744, EC 4.2.1.17). Catalysed by enoyl-CoA hydratase: Echs1; enoyl-CoA hydratase / long-chain 3-hydroxyacyl-CoA dehydrogenase: Mtpalpha.
16. trans-Dec-2-enoyl-CoA => Decanoyl-CoA. Decanoyl-CoA + NADP+ <=> trans-Dec-2-enoyl-CoA + NADPH + H+ (R04753, EC 1.3.1.38). Catalysed by mitochondrial enoyl-[acyl-carrier protein] reductase / trans-2-enoyl-CoA reductase: 123682377.
17. Decanoyl-CoA + Acetyl-CoA => 3-Oxododecanoyl-CoA. Decanoyl-CoA + Acetyl-CoA <=> CoA + 3-Oxododecanoyl-CoA (R04742, EC 2.3.1.16). Catalysed by acetyl-CoA acyltransferase 2: yip2; acetyl-CoA acyltransferase: Mtpbeta.
18. 3-Oxododecanoyl-CoA <=> (S)-3-Hydroxydodecanoyl-CoA. (S)-3-Hydroxydodecanoyl-CoA + NAD+ <=> 3-Oxododecanoyl-CoA + NADH + H+ (R04741, EC 1.1.1.211, 1.1.1.35). Catalysed by 3-hydroxyacyl-CoA dehydrogenase: 123683468, 123683485; enoyl-CoA hydratase / long-chain 3-hydroxyacyl-CoA dehydrogenase: Mtpalpha.
19. (S)-3-Hydroxydodecanoyl-CoA <=> 2-trans-Dodecenoyl-CoA. (S)-3-Hydroxydodecanoyl-CoA <=> 2-trans-Dodecenoyl-CoA + H2O (R04170, EC 4.2.1.17). Catalysed by enoyl-CoA hydratase: Echs1; enoyl-CoA hydratase / long-chain 3-hydroxyacyl-CoA dehydrogenase: Mtpalpha.
20. 2-trans-Dodecenoyl-CoA => Lauroyl-CoA. Lauroyl-CoA + NADP+ <=> 2-trans-Dodecenoyl-CoA + NADPH + H+ (R03856, EC 1.3.1.38). Catalysed by mitochondrial enoyl-[acyl-carrier protein] reductase / trans-2-enoyl-CoA reductase: 123682377.
21. Lauroyl-CoA + Acetyl-CoA => 3-Oxotetradecanoyl-CoA. Lauroyl-CoA + Acetyl-CoA <=> CoA + 3-Oxotetradecanoyl-CoA (R03858, EC 2.3.1.16). Catalysed by acetyl-CoA acyltransferase 2: yip2; acetyl-CoA acyltransferase: Mtpbeta.
22. 3-Oxotetradecanoyl-CoA <=> (S)-3-Hydroxytetradecanoyl-CoA. (S)-3-Hydroxytetradecanoyl-CoA + NAD+ <=> 3-Oxotetradecanoyl-CoA + NADH (R04739, EC 1.1.1.211, 1.1.1.35). Catalysed by 3-hydroxyacyl-CoA dehydrogenase: 123683468, 123683485; enoyl-CoA hydratase / long-chain 3-hydroxyacyl-CoA dehydrogenase: Mtpalpha.
23. (S)-3-Hydroxytetradecanoyl-CoA <=> trans-Tetradec-2-enoyl-CoA. (S)-3-Hydroxytetradecanoyl-CoA <=> trans-Tetradec-2-enoyl-CoA + H2O (R04740, EC 4.2.1.17). Catalysed by enoyl-CoA hydratase: Echs1; enoyl-CoA hydratase / long-chain 3-hydroxyacyl-CoA dehydrogenase: Mtpalpha.
24. trans-Tetradec-2-enoyl-CoA => Tetradecanoyl-CoA. Tetradecanoyl-CoA + NADP+ <=> trans-Tetradec-2-enoyl-CoA + NADPH + H+ (R03989, EC 1.3.1.38). Catalysed by mitochondrial enoyl-[acyl-carrier protein] reductase / trans-2-enoyl-CoA reductase: 123682377.
25. Tetradecanoyl-CoA + Acetyl-CoA => 3-Oxopalmitoyl-CoA. Tetradecanoyl-CoA + Acetyl-CoA <=> CoA + 3-Oxopalmitoyl-CoA (R03991, EC 2.3.1.16). Catalysed by acetyl-CoA acyltransferase 2: yip2; acetyl-CoA acyltransferase: Mtpbeta.
26. 3-Oxopalmitoyl-CoA <=> (S)-3-Hydroxyhexadecanoyl-CoA. (S)-3-Hydroxyhexadecanoyl-CoA + NAD+ <=> 3-Oxopalmitoyl-CoA + NADH + H+ (R04737, EC 1.1.1.211, 1.1.1.35). Catalysed by 3-hydroxyacyl-CoA dehydrogenase: 123683468, 123683485; enoyl-CoA hydratase / long-chain 3-hydroxyacyl-CoA dehydrogenase: Mtpalpha.
27. (S)-3-Hydroxyhexadecanoyl-CoA <=> trans-Hexadec-2-enoyl-CoA. (S)-3-Hydroxyhexadecanoyl-CoA <=> trans-Hexadec-2-enoyl-CoA + H2O (R04738, EC 4.2.1.17). Catalysed by enoyl-CoA hydratase: Echs1; enoyl-CoA hydratase / long-chain 3-hydroxyacyl-CoA dehydrogenase: Mtpalpha.
28. trans-Hexadec-2-enoyl-CoA => Palmitoyl-CoA. Palmitoyl-CoA + NADP+ <=> trans-Hexadec-2-enoyl-CoA + NADPH + H+ (R01278, EC 1.3.1.38). Catalysed by mitochondrial enoyl-[acyl-carrier protein] reductase / trans-2-enoyl-CoA reductase: 123682377.

[Further reactions]
  Malonyl-CoA + Very-long-chain acyl-CoA => Very-long-chain 3-oxoacyl-CoA. Very-long-chain acyl-CoA + Malonyl-CoA <=> Very-long-chain 3-oxoacyl-CoA + CO2 + CoA (R10825, EC 2.3.1.199). Catalysed by elongation of very long chain fatty acids protein 6: 123684450; elongation of very long chain fatty acids protein 4: 123671158; elongation of very long chain fatty acids protein 7: sit (123680333).
  Very-long-chain 3-oxoacyl-CoA => Very-long-chain (3R)-3-hydroxyacyl-CoA. Very-long-chain (3R)-3-hydroxyacyl-CoA + NADP+ <=> Very-long-chain 3-oxoacyl-CoA + NADPH + H+ (R10826, EC 1.1.1.330). Catalysed by 17beta-estradiol 17-dehydrogenase / very-long-chain 3-oxoacyl-CoA reductase: 123685958.
  Very-long-chain (3R)-3-hydroxyacyl-CoA => Very-long-chain trans-2,3-dehydroacyl-CoA. Very-long-chain (3R)-3-hydroxyacyl-CoA <=> Very-long-chain trans-2,3-dehydroacyl-CoA + H2O (R10827, EC 4.2.1.134). Catalysed by very-long-chain (3R)-3-hydroxyacyl-CoA dehydratase: Hacd1 (123677669).
  Very-long-chain trans-2,3-dehydroacyl-CoA => Long-chain acyl-CoA. Very-long-chain acyl-CoA + NADP+ <=> Very-long-chain trans-2,3-dehydroacyl-CoA + NADPH + H+ (R10828, EC 1.3.1.93). Catalysed by very-long-chain enoyl-CoA reductase: Sc2 (123685728).

[Modules complete in this genome]
  Fatty acid elongation in endoplasmic reticulum (M00415)
  Fatty acid elongation in mitochondria (M00085)
